# Predicted complex MGAT5B-NTAN1
Organism: Homo sapiens
Complex Portal accession: CPX-24518

Components:
MGAT5B (Alpha-1,6-mannosylglycoprotein 6-beta-N-acetylglucosaminyltransferase B, UniProt Q3V5L5)
NTAN1 (Protein N-terminal asparagine amidohydrolase, UniProt Q96AB6)

hu.MAP: huMAP3_04578.1
Evidence: machine learning method evidence used in automatic assertion (ECO:0008004)